Ethanolamine degradation in Haematobacter massiliensis

Class: Amine and polyamine degradation. Proteins placed by automatic annotation (unreviewed entries).

Member: ethanolamine ammonia-lyase (EC 4.3.1.7). Genes: eutB (CN97_05735, A0A086YCB4), eutC (CN97_05740, A0A086YCB5)
  ethanolamine = acetaldehyde + NH4(+) [RHEA:15313]
